Vitamin B6 metabolism - Asaia platycodi JCM 25414
KEGG pathway aply00750
Organism: Asaia platycodi JCM 25414
Genes are placed on KEGG's reference pathway by orthology. The organism may not use every step.
Only part of this genome's gene assignments is listed here.
Class: Metabolism > Metabolism of cofactors and vitamins

## Reactions
  O-Phospho-4-hydroxy-L-threonine => 2-Amino-3-oxo-4-phosphonooxybutyrate. O-Phospho-4-hydroxy-L-threonine + NAD+ <=> 2-Amino-3-oxo-4-phosphonooxybutyrate + NADH + H+ (R05681, EC 1.1.1.262). Catalysed by 4-hydroxythreonine-4-phosphate dehydrogenase: pdxA (JCM25414A_06540).
  2-Amino-3-oxo-4-phosphonooxybutyrate => 3-Amino-2-oxopropyl phosphate. 2-Amino-3-oxo-4-phosphonooxybutyrate <=> 3-Amino-2-oxopropyl phosphate + CO2 (R07406, EC 1.1.1.262). Catalysed by 4-hydroxythreonine-4-phosphate dehydrogenase: pdxA.
